Organism: Hymenobacter fodinae. Proteins placed by automatic annotation (unreviewed entries).

Sub-pathway: D-alanine from L-alanine
Step 1 of 1: alanine racemase (EC 5.1.1.1). Genes: EU556_18470 (A0A4Z0P2U9)
  L-alanine = D-alanine [RHEA:20249]

Pathway: D-alanine biosynthesis (amino-acid biosynthesis) in Hymenobacter fodinae.
